# Nitrogen metabolism - Pectobacterium parmentieri RNS 08-42-1A
KEGG pathway ppar00910
Organism: Pectobacterium parmentieri RNS 08-42-1A (Prokaryotes > Bacteria > Enterobacteria > Pectobacterium)
Derived from the reference map by orthology, which does not show that the pathway is active here.
Class: Metabolism > Energy metabolism

[Dissimilatory nitrate reduction, nitrate => ammonia (module M00530, complete in this genome)]
1) Nitrate => Nitrite. Nitrite + Acceptor + H2O <=> Nitrate + Reduced acceptor (R00798, EC 1.7.99.-). Catalysed by nitrate reductase / nitrite oxidoreductase, alpha subunit: A8F97_05825; nitrate reductase / nitrite oxidoreductase, beta subunit: A8F97_05830; assimilatory nitrate reductase catalytic subunit: A8F97_11050; nitrate reductase gamma subunit: A8F97_05840; nitrate reductase (cytochrome): A8F97_05055; nitrate reductase (cytochrome), electron transfer subunit: napB (A8F97_05040). Alternatively: Nitrate + Hydroquinone <=> Nitrite + Quinone + H2O (R09497, EC 1.7.5.1). Catalysed by nitrate reductase / nitrite oxidoreductase, alpha subunit: A8F97_05825; nitrate reductase / nitrite oxidoreductase, beta subunit: A8F97_05830; nitrate reductase gamma subunit: A8F97_05840. Alternatively: 2 Ferrocytochrome + Nitrate <=> 2 Ferricytochrome + Nitrite + H2O (R03071, EC 1.9.6.1). Catalysed by nitrate reductase (cytochrome): A8F97_05055.
2) Nitrite => Ammonia. Ammonia + 3 NAD+ + 2 H2O <=> Nitrite + 3 NADH + 3 H+ (R00787, EC 1.7.1.15, 1.7.1.4). Catalysed by nitrite reductase [NAD(P)H]: A8F97_11055; nitrite reductase (NADH) large subunit: A8F97_21245; nitrite reductase (NADH) small subunit: nirD (A8F97_21240). Alternatively: Ammonia + 2 H2O + 6 Ferricytochrome c <=> Nitrite + 6 Ferrocytochrome c + 6 H+ (R05712, EC 1.7.2.2). Catalysed by nitrite reductase (cytochrome c-552): A8F97_04955.

[Further reactions]
Nitrite => Ammonia. Ammonia + 3 NADP+ + 2 H2O <=> Nitrite + 3 NADPH + 3 H+ (R00789, EC 1.7.1.4). Catalysed by nitrite reductase [NAD(P)H]: A8F97_11055.
Ammonia => L-Glutamine. ATP + L-Glutamate + Ammonia <=> ADP + Orthophosphate + L-Glutamine (R00253, EC 6.3.1.2). Catalysed by glutamine synthetase: A8F97_18935.
L-Glutamate <=> Ammonia. L-Glutamate + NADP+ + H2O <=> 2-Oxoglutarate + Ammonia + NADPH + H+ (R00248, EC 1.4.1.13, 1.4.1.4). Catalysed by glutamate dehydrogenase (NADP+): A8F97_19040; glutamate synthase (NADPH) large chain: A8F97_16835; glutamate synthase (NADPH) small chain: A8F97_16840.
L-Glutamine => L-Glutamate. 2 L-Glutamate + NADP+ <=> L-Glutamine + 2-Oxoglutarate + NADPH + H+ (R00114, EC 1.4.1.13). Catalysed by glutamate synthase (NADPH) large chain: A8F97_16835; glutamate synthase (NADPH) small chain: A8F97_16840.
CO2 => HCO3-. HCO3- + H+ <=> CO2 + H2O (R10092, EC 4.2.1.1). Catalysed by carbonic anhydrase: A8F97_13120; carbonic anhydrase: A8F97_17145.
Hydroxylamine => Ammonia. Ammonia + NAD+ + H2O <=> Hydroxylamine + NADH + H+ (R00143, EC 1.7.99.1). Catalysed by hydroxylamine reductase: A8F97_08980.

[Other genes on the map]
A8F97_05820: nitrate/nitrite transporter [K02575]
A8F97_11070: nitrate/bicarbonate ABC transporter substrate-binding protein [K15576]
A8F97_11065: nitrate ABC transporter, permease protein [K15577]
A8F97_11060: nitrate ABC transporter ATP-binding protein [K15578; EC 7.3.2.4]

[Modules complete in this genome]
Assimilatory nitrate reduction, nitrate => ammonia (M00531)
Dissimilatory nitrate reduction, nitrate => ammonia (M00530)
